Regulon: Potri.015G082200 targets (part 2 of 2)
Species: Populus trichocarpa
Database: PlantRegMap
Method: promoter scan with the factor's binding motif, no further support

Genes with the motif in their promoter, continued:
Potri.008G150200, Potri.008G150800, Potri.008G151400, Potri.008G152100, Potri.008G152400, Potri.008G155300, Potri.008G157400, Potri.008G157500, Potri.008G157600, Potri.008G160400, Potri.008G168400, Potri.008G170400, Potri.008G170600, Potri.008G174100, Potri.008G175800, Potri.008G176700, Potri.008G177700, Potri.008G179200, Potri.008G179500, Potri.008G185600, Potri.008G187300, Potri.008G187700, Potri.008G189600, Potri.008G191300, Potri.008G192400,
Potri.008G192500, Potri.008G196700, Potri.008G197800, Potri.008G203100, Potri.008G203400, Potri.008G204500, Potri.008G204900, Potri.008G206800, Potri.008G206900, Potri.008G209200, Potri.008G209600, Potri.008G209900, Potri.008G210100, Potri.008G211000, Potri.008G211400, Potri.008G211800, Potri.008G212800, Potri.008G214300, Potri.008G214700, Potri.008G215400, Potri.008G220400, Potri.008G220500, Potri.008G222800, Potri.008G223100, Potri.009G008800,
Potri.009G010100, Potri.009G011200, Potri.009G011900, Potri.009G012700, Potri.009G013700, Potri.009G014300, Potri.009G014600, Potri.009G015400, Potri.009G017000, Potri.009G017900, Potri.009G018100, Potri.009G019500, Potri.009G022300, Potri.009G029400, Potri.009G033900, Potri.009G034800, Potri.009G036200, Potri.009G036500, Potri.009G037600, Potri.009G038200, Potri.009G042400, Potri.009G043600, Potri.009G045100, Potri.009G045500, Potri.009G045700,
Potri.009G047100, Potri.009G050000, Potri.009G050600, Potri.009G051100, Potri.009G051500, Potri.009G051700, Potri.009G054400, Potri.009G055500, Potri.009G059100, Potri.009G059900, Potri.009G060100, Potri.009G061600, Potri.009G062200, Potri.009G064700, Potri.009G066800, Potri.009G069200, Potri.009G072800, Potri.009G073900, Potri.009G074500, Potri.009G077600, Potri.009G079000, Potri.009G079900, Potri.009G083200, Potri.009G083900, Potri.009G085200,
Potri.009G085300, Potri.009G088000, Potri.009G093000, Potri.009G094100, Potri.009G096100, Potri.009G096600, Potri.009G101900, Potri.009G102300, Potri.009G103800, Potri.009G105100, Potri.009G105700, Potri.009G106000, Potri.009G110200, Potri.009G110400, Potri.009G110700, Potri.009G112700, Potri.009G114800, Potri.009G115500, Potri.009G116500, Potri.009G117700, Potri.009G119500, Potri.009G125500, Potri.009G129400, Potri.009G133100, Potri.009G133400,
Potri.009G138100, Potri.009G140200, Potri.009G140400, Potri.009G141000, Potri.009G143000, Potri.009G144900, Potri.009G146000, Potri.009G146300, Potri.009G147100, Potri.009G151000, Potri.009G153300, Potri.009G155600, Potri.009G156100, Potri.009G156500, Potri.009G158000, Potri.009G159300, Potri.009G160100, Potri.009G161300, Potri.009G167500, Potri.009G167600, Potri.009G169800, Potri.009G170000, Potri.009G170500, Potri.010G002400, Potri.010G003600,
Potri.010G003700, Potri.010G003900, Potri.010G005400, Potri.010G005500, Potri.010G009300, Potri.010G011600, Potri.010G012700, Potri.010G013000, Potri.010G016600, Potri.010G017300, Potri.010G019100, Potri.010G020100, Potri.010G027400, Potri.010G028800, Potri.010G029500, Potri.010G033300, Potri.010G034100, Potri.010G035000, Potri.010G037000, Potri.010G038200, Potri.010G038900, Potri.010G041400, Potri.010G041600, Potri.010G042100, Potri.010G045500,
Potri.010G045800, Potri.010G046800, Potri.010G048400, Potri.010G048500, Potri.010G048600, Potri.010G050900, Potri.010G054500, Potri.010G054600, Potri.010G057500, Potri.010G057900, Potri.010G058200, Potri.010G058900, Potri.010G062100, Potri.010G062800, Potri.010G062900, Potri.010G063500, Potri.010G070200, Potri.010G070700, Potri.010G073300, Potri.010G078000, Potri.010G078900, Potri.010G079600, Potri.010G080100, Potri.010G081400, Potri.010G084500,
Potri.010G085000, Potri.010G086200, Potri.010G086300, Potri.010G086500, Potri.010G089300, Potri.010G092500, Potri.010G092600, Potri.010G093400, Potri.010G094700, Potri.010G097400, Potri.010G097500, Potri.010G098800, Potri.010G099400, Potri.010G099500, Potri.010G100800, Potri.010G102600, Potri.010G103000, Potri.010G103200, Potri.010G106300, Potri.010G107400, Potri.010G112100, Potri.010G112700, Potri.010G113700, Potri.010G117300, Potri.010G118000,
Potri.010G118900, Potri.010G119300, Potri.010G119400, Potri.010G119500, Potri.010G122900, Potri.010G123200, Potri.010G123500, Potri.010G123900, Potri.010G128800, Potri.010G129400, Potri.010G129700, Potri.010G130600, Potri.010G130700, Potri.010G132400, Potri.010G132500, Potri.010G138200, Potri.010G144300, Potri.010G144700, Potri.010G151300, Potri.010G153500, Potri.010G153900, Potri.010G159400, Potri.010G159500, Potri.010G163700, Potri.010G164000,
Potri.010G165200, Potri.010G167100, Potri.010G167200, Potri.010G167700, Potri.010G169400, Potri.010G173500, Potri.010G177300, Potri.010G179000, Potri.010G179500, Potri.010G180700, Potri.010G181200, Potri.010G181800, Potri.010G185700, Potri.010G188600, Potri.010G191400, Potri.010G191500, Potri.010G192800, Potri.010G192900, Potri.010G193300, Potri.010G193800, Potri.010G194200, Potri.010G196400, Potri.010G196700, Potri.010G196900, Potri.010G202300,
Potri.010G203200, Potri.010G203600, Potri.010G203800, Potri.010G205600, Potri.010G206300, Potri.010G207100, Potri.010G211300, Potri.010G212500, Potri.010G212900, Potri.010G214100, Potri.010G215000, Potri.010G217600, Potri.010G220400, Potri.010G221400, Potri.010G221800, Potri.010G223000, Potri.010G223500, Potri.010G228800, Potri.010G229000, Potri.010G229800, Potri.010G229900, Potri.010G231200, Potri.010G234600, Potri.010G234800, Potri.010G241300,
Potri.010G241800, Potri.010G242000, Potri.010G248200, Potri.010G249800, Potri.010G251800, Potri.010G253500, Potri.010G255300, Potri.011G000700, Potri.011G001100, Potri.011G003200, Potri.011G004200, Potri.011G004900, Potri.011G005200, Potri.011G006200, Potri.011G006900, Potri.011G007000, Potri.011G007400, Potri.011G007700, Potri.011G010200, Potri.011G012800, Potri.011G017200, Potri.011G020700, Potri.011G023400, Potri.011G024100, Potri.011G025000,
Potri.011G025500, Potri.011G025700, Potri.011G027200, Potri.011G032500, Potri.011G041500, Potri.011G042500, Potri.011G043500, Potri.011G043700, Potri.011G047000, Potri.011G049300, Potri.011G054300, Potri.011G055800, Potri.011G056300, Potri.011G060500, Potri.011G063900, Potri.011G065200, Potri.011G066200, Potri.011G067900, Potri.011G068000, Potri.011G068600, Potri.011G069100, Potri.011G069200, Potri.011G070800, Potri.011G071200, Potri.011G071400,
Potri.011G072000, Potri.011G075200, Potri.011G076500, Potri.011G078600, Potri.011G080600, Potri.011G080800, Potri.011G081100, Potri.011G082300, Potri.011G085200, Potri.011G087600, Potri.011G087800, Potri.011G090000, Potri.011G093400, Potri.011G093600, Potri.011G095300, Potri.011G096200, Potri.011G096400, Potri.011G096800, Potri.011G098200, Potri.011G101400, Potri.011G101900, Potri.011G102100, Potri.011G104000, Potri.011G104900, Potri.011G105100,
Potri.011G107400, Potri.011G107600, Potri.011G107700, Potri.011G108600, Potri.011G109300, Potri.011G110100, Potri.011G110600, Potri.011G111500, Potri.011G112000, Potri.011G115500, Potri.011G125900, Potri.011G127300, Potri.011G127700, Potri.011G129300, Potri.011G129400, Potri.011G130100, Potri.011G130400, Potri.011G132400, Potri.011G135200, Potri.011G136700, Potri.011G136900, Potri.011G137600, Potri.011G138000, Potri.011G141200, Potri.011G144500,
Potri.011G152300, Potri.011G153700, Potri.011G157200, Potri.011G157300, Potri.011G158100, Potri.011G159000, Potri.011G163700, Potri.011G165700, Potri.011G166400, Potri.011G167600, Potri.011G169600, Potri.012G000500, Potri.012G001400, Potri.012G001500, Potri.012G002400, Potri.012G005000, Potri.012G006100, Potri.012G007600, Potri.012G008400, Potri.012G008600, Potri.012G009700, Potri.012G010400, Potri.012G010500, Potri.012G010700, Potri.012G011700,
Potri.012G015000, Potri.012G016300, Potri.012G017000, Potri.012G021300, Potri.012G022400, Potri.012G025400, Potri.012G029400, Potri.012G030100, Potri.012G030500, Potri.012G030700, Potri.012G030800, Potri.012G031600, Potri.012G032300, Potri.012G033300, Potri.012G035800, Potri.012G036100, Potri.012G036700, Potri.012G036900, Potri.012G037200, Potri.012G037800, Potri.012G039900, Potri.012G040200, Potri.012G040500, Potri.012G042000, Potri.012G044100,
Potri.012G047600, Potri.012G048600, Potri.012G048800, Potri.012G050100, Potri.012G050200, Potri.012G052200, Potri.012G059400, Potri.012G067000, Potri.012G067800, Potri.012G068300, Potri.012G071700, Potri.012G074600, Potri.012G079500, Potri.012G081200, Potri.012G084200, Potri.012G084300, Potri.012G092000, Potri.012G092700, Potri.012G094200, Potri.012G094500, Potri.012G095600, Potri.012G095700, Potri.012G102400, Potri.012G103100, Potri.012G104400,
Potri.012G105900, Potri.012G106800, Potri.012G107300, Potri.012G108600, Potri.012G108900, Potri.012G109300, Potri.012G109400, Potri.012G110100, Potri.012G112200, Potri.012G116400, Potri.012G116500, Potri.012G117400, Potri.012G119500, Potri.012G122200, Potri.012G122900, Potri.012G124400, Potri.012G124600, Potri.012G125600, Potri.012G127500, Potri.012G131800, Potri.012G132900, Potri.012G135200, Potri.012G135700, Potri.012G141300, Potri.012G142200,
Potri.012G145100, Potri.013G000500, Potri.013G003100, Potri.013G004000, Potri.013G004400, Potri.013G004900, Potri.013G006400, Potri.013G007100, Potri.013G007500, Potri.013G008900, Potri.013G010200, Potri.013G013100, Potri.013G015000, Potri.013G027600, Potri.013G028900, Potri.013G030600, Potri.013G032300, Potri.013G034400, Potri.013G037300, Potri.013G037600, Potri.013G041500, Potri.013G042700, Potri.013G042900, Potri.013G043500, Potri.013G043600,
Potri.013G044500, Potri.013G045700, Potri.013G045900, Potri.013G047700, Potri.013G049400, Potri.013G055500, Potri.013G056200, Potri.013G058300, Potri.013G059300, Potri.013G064400, Potri.013G065200, Potri.013G070000, Potri.013G071100, Potri.013G073000, Potri.013G073300, Potri.013G073400, Potri.013G075900, Potri.013G076800, Potri.013G079600, Potri.013G085800, Potri.013G085900, Potri.013G086500, Potri.013G094300, Potri.013G094600, Potri.013G095300,
Potri.013G097500, Potri.013G097700, Potri.013G098600, Potri.013G102700, Potri.013G103300, Potri.013G103800, Potri.013G105000, Potri.013G106400, Potri.013G112400, Potri.013G117000, Potri.013G119200, Potri.013G119300, Potri.013G122100, Potri.013G122800, Potri.013G124700, Potri.013G126300, Potri.013G133400, Potri.013G151700, Potri.013G152300, Potri.013G154300, Potri.013G156700, Potri.013G157300, Potri.013G157500, Potri.013G159800, Potri.013G159900,
Potri.013G161000, Potri.013G161100, Potri.013G161500, Potri.014G002000, Potri.014G003800, Potri.014G004100, Potri.014G004300, Potri.014G004700, Potri.014G006600, Potri.014G007300, Potri.014G007700, Potri.014G008200, Potri.014G009900, Potri.014G010000, Potri.014G011500, Potri.014G012300, Potri.014G014600, Potri.014G015100, Potri.014G017300, Potri.014G021800, Potri.014G028700, Potri.014G031500, Potri.014G032400, Potri.014G032500, Potri.014G033800,
Potri.014G036400, Potri.014G036900, Potri.014G037300, Potri.014G040900, Potri.014G041200, Potri.014G043300, Potri.014G045700, Potri.014G047300, Potri.014G048100, Potri.014G049200, Potri.014G051200, Potri.014G051800, Potri.014G052300, Potri.014G052500, Potri.014G053300, Potri.014G053600, Potri.014G054300, Potri.014G056600, Potri.014G057000, Potri.014G062000, Potri.014G063100, Potri.014G065400, Potri.014G066900, Potri.014G067300, Potri.014G069300,
Potri.014G070100, Potri.014G070500, Potri.014G071100, Potri.014G072700, Potri.014G072800, Potri.014G076900, Potri.014G077600, Potri.014G077800, Potri.014G083600, Potri.014G083800, Potri.014G085100, Potri.014G085200, Potri.014G086700, Potri.014G090400, Potri.014G090500, Potri.014G094400, Potri.014G095500, Potri.014G097300, Potri.014G099000, Potri.014G100400, Potri.014G104000, Potri.014G104900, Potri.014G105300, Potri.014G105400, Potri.014G108700,
Potri.014G110300, Potri.014G111300, Potri.014G112900, Potri.014G114000, Potri.014G114800, Potri.014G116800, Potri.014G117300, Potri.014G117900, Potri.014G118500, Potri.014G119000, Potri.014G119300, Potri.014G121400, Potri.014G122100, Potri.014G123600, Potri.014G125800, Potri.014G126200, Potri.014G126500, Potri.014G127100, Potri.014G128600, Potri.014G129200, Potri.014G129700, Potri.014G130000, Potri.014G131000, Potri.014G131400, Potri.014G133900,
Potri.014G134900, Potri.014G135300, Potri.014G136100, Potri.014G136400, Potri.014G137800, Potri.014G137900, Potri.014G139000, Potri.014G141400, Potri.014G142000, Potri.014G144600, Potri.014G144800, Potri.014G146700, Potri.014G148900, Potri.014G154500, Potri.014G155600, Potri.014G156000, Potri.014G159100, Potri.014G159400, Potri.014G161100, Potri.014G162100, Potri.014G164800, Potri.014G165800, Potri.014G166300, Potri.014G168100, Potri.014G171200,
Potri.014G173400, Potri.014G174100, Potri.014G175100, Potri.014G175300, Potri.014G177000, Potri.014G178000, Potri.014G178800, Potri.014G178900, Potri.014G179300, Potri.014G180100, Potri.014G180200, Potri.014G180400, Potri.014G181500, Potri.014G182200, Potri.014G184700, Potri.014G186200, Potri.014G186400, Potri.014G187000, Potri.014G187700, Potri.014G188500, Potri.014G189200, Potri.014G192300, Potri.014G196600, Potri.015G000400, Potri.015G000600,
Potri.015G002100, Potri.015G003100, Potri.015G004500, Potri.015G007700, Potri.015G008500, Potri.015G011200, Potri.015G011300, Potri.015G011700, Potri.015G012400, Potri.015G012700, Potri.015G014000, Potri.015G014300, Potri.015G014900, Potri.015G015100, Potri.015G016600, Potri.015G017100, Potri.015G017200, Potri.015G017400, Potri.015G018400, Potri.015G021200, Potri.015G027100, Potri.015G028400, Potri.015G029100, Potri.015G032700, Potri.015G034600,
Potri.015G036200, Potri.015G036300, Potri.015G036800, Potri.015G037200, Potri.015G037500, Potri.015G038800, Potri.015G040300, Potri.015G040400, Potri.015G045500, Potri.015G046600, Potri.015G047500, Potri.015G047600, Potri.015G049600, Potri.015G050400, Potri.015G050600, Potri.015G051600, Potri.015G052600, Potri.015G053200, Potri.015G053300, Potri.015G054200, Potri.015G054300, Potri.015G055500, Potri.015G060500, Potri.015G061800, Potri.015G062700,
Potri.015G063300, Potri.015G069800, Potri.015G070200, Potri.015G070800, Potri.015G070900, Potri.015G071100, Potri.015G073800, Potri.015G074400, Potri.015G074800, Potri.015G075200, Potri.015G075700, Potri.015G078000, Potri.015G080900, Potri.015G082000, Potri.015G082500, Potri.015G087300, Potri.015G088300, Potri.015G090100, Potri.015G091900, Potri.015G095600, Potri.015G099400, Potri.015G101000, Potri.015G102200, Potri.015G102700, Potri.015G102900,
Potri.015G103100, Potri.015G104600, Potri.015G105100, Potri.015G112300, Potri.015G118400, Potri.015G119500, Potri.015G121100, Potri.015G121900, Potri.015G122800, Potri.015G124000, Potri.015G124800, Potri.015G127900, Potri.015G132700, Potri.015G139500, Potri.015G141200, Potri.015G141800, Potri.015G141900, Potri.015G142500, Potri.015G143900, Potri.015G144200, Potri.015G144900, Potri.015G145000, Potri.015G145300, Potri.016G002400, Potri.016G003300,
Potri.016G005900, Potri.016G009400, Potri.016G011300, Potri.016G011500, Potri.016G011700, Potri.016G011900, Potri.016G012000, Potri.016G014800, Potri.016G015000, Potri.016G015100, Potri.016G018700, Potri.016G019300, Potri.016G023100, Potri.016G023400, Potri.016G024500, Potri.016G025100, Potri.016G027900, Potri.016G032600, Potri.016G037800, Potri.016G038500, Potri.016G039400, Potri.016G049400, Potri.016G052700, Potri.016G056600, Potri.016G056900,
Potri.016G058000, Potri.016G059400, Potri.016G064300, Potri.016G065100, Potri.016G065800, Potri.016G069100, Potri.016G069800, Potri.016G071300, Potri.016G071700, Potri.016G072200, Potri.016G072500, Potri.016G074000, Potri.016G076100, Potri.016G077700, Potri.016G078400, Potri.016G078500, Potri.016G081500, Potri.016G083400, Potri.016G086200, Potri.016G086300, Potri.016G087500, Potri.016G088800, Potri.016G089000, Potri.016G089300, Potri.016G089800,
Potri.016G091400, Potri.016G092500, Potri.016G093100, Potri.016G095600, Potri.016G095900, Potri.016G096100, Potri.016G096400, Potri.016G097900, Potri.016G098100, Potri.016G099700, Potri.016G100000, Potri.016G101700, Potri.016G103200, Potri.016G103600, Potri.016G105200, Potri.016G106200, Potri.016G106700, Potri.016G107700, Potri.016G107800, Potri.016G109100, Potri.016G112900, Potri.016G116400, Potri.016G118900, Potri.016G120600, Potri.016G121300,
Potri.016G122200, Potri.016G123400, Potri.016G124700, Potri.016G127900, Potri.016G129100, Potri.016G129500, Potri.016G130900, Potri.016G131200, Potri.016G131800, Potri.016G132400, Potri.016G133400, Potri.016G134900, Potri.016G137600, Potri.016G138900, Potri.016G139900, Potri.016G140700, Potri.016G142200, Potri.016G142600, Potri.016G142900, Potri.016G143600, Potri.016G143700, Potri.017G006900, Potri.017G007300, Potri.017G009700, Potri.017G010400,
Potri.017G022800, Potri.017G024700, Potri.017G025700, Potri.017G028000, Potri.017G036600, Potri.017G039500, Potri.017G041400, Potri.017G042700, Potri.017G044600, Potri.017G045300, Potri.017G051600, Potri.017G051800, Potri.017G054300, Potri.017G054700, Potri.017G056200, Potri.017G056400, Potri.017G057400, Potri.017G058300, Potri.017G058400, Potri.017G059400, Potri.017G063200, Potri.017G064700, Potri.017G065300, Potri.017G070100, Potri.017G072400,
Potri.017G072900, Potri.017G073800, Potri.017G078400, Potri.017G087600, Potri.017G091600, Potri.017G092600, Potri.017G096600, Potri.017G096900, Potri.017G097800, Potri.017G097900, Potri.017G098000, Potri.017G099100, Potri.017G101500, Potri.017G102500, Potri.017G103200, Potri.017G103500, Potri.017G104900, Potri.017G105000, Potri.017G105200, Potri.017G109000, Potri.017G110400, Potri.017G111600, Potri.017G112300, Potri.017G113100, Potri.017G115000,
Potri.017G116400, Potri.017G117300, Potri.017G117900, Potri.017G119100, Potri.017G120700, Potri.017G123500, Potri.017G123700, Potri.017G124300, Potri.017G124400, Potri.017G124800, Potri.017G142500, Potri.017G144900, Potri.017G147700, Potri.017G149000, Potri.017G150800, Potri.017G150900, Potri.017G152100, Potri.017G152700, Potri.017G154500, Potri.017G154900, Potri.017G155100, Potri.017G155300, Potri.018G000500, Potri.018G000700, Potri.018G001500,
Potri.018G002000, Potri.018G002100, Potri.018G002200, Potri.018G004700, Potri.018G005000, Potri.018G005100, Potri.018G007300, Potri.018G008000, Potri.018G010500, Potri.018G010800, Potri.018G011500, Potri.018G012400, Potri.018G015000, Potri.018G015100, Potri.018G020300, Potri.018G020700, Potri.018G021700, Potri.018G023700, Potri.018G024500, Potri.018G025100, Potri.018G026500, Potri.018G029300, Potri.018G030800, Potri.018G031100, Potri.018G032300,
Potri.018G034000, Potri.018G035100, Potri.018G038700, Potri.018G039100, Potri.018G039700, Potri.018G040200, Potri.018G041100, Potri.018G041200, Potri.018G044300, Potri.018G045100, Potri.018G046400, Potri.018G047800, Potri.018G049800, Potri.018G050400, Potri.018G053200, Potri.018G057200, Potri.018G058000, Potri.018G058400, Potri.018G061000, Potri.018G062900, Potri.018G065400, Potri.018G066300, Potri.018G066400, Potri.018G066600, Potri.018G072700,
Potri.018G075800, Potri.018G079100, Potri.018G081500, Potri.018G082800, Potri.018G085200, Potri.018G085300, Potri.018G085400, Potri.018G087800, Potri.018G092800, Potri.018G094400, Potri.018G098200, Potri.018G101200, Potri.018G103100, Potri.018G104400, Potri.018G106600, Potri.018G110700, Potri.018G113100, Potri.018G113700, Potri.018G114100, Potri.018G114300, Potri.018G114400, Potri.018G114600, Potri.018G117200, Potri.018G117600, Potri.018G117700,
Potri.018G119300, Potri.018G120200, Potri.018G120600, Potri.018G120800, Potri.018G125200, Potri.018G125800, Potri.018G128400, Potri.018G128600, Potri.018G129100, Potri.018G134200, Potri.018G137900, Potri.018G139100, Potri.018G143500, Potri.018G143800, Potri.018G146000, Potri.018G146600, Potri.018G148900, Potri.018G151200, Potri.018G151300, Potri.018G151500, Potri.018G151600, Potri.018G151700, Potri.018G152300, Potri.019G001400, Potri.019G002300,
Potri.019G004000, Potri.019G004600, Potri.019G006100, Potri.019G007400, Potri.019G008400, Potri.019G010400, Potri.019G012400, Potri.019G012600, Potri.019G012700, Potri.019G012900, Potri.019G013000, Potri.019G014500, Potri.019G014700, Potri.019G015600, Potri.019G017900, Potri.019G019200, Potri.019G019400, Potri.019G022500, Potri.019G023300, Potri.019G023800, Potri.019G026400, Potri.019G029400, Potri.019G030000, Potri.019G031200, Potri.019G031400,
Potri.019G032100, Potri.019G037000, Potri.019G039900, Potri.019G044000, Potri.019G044600, Potri.019G044700, Potri.019G044800, Potri.019G045700, Potri.019G047100, Potri.019G049900, Potri.019G050000, Potri.019G050800, Potri.019G052400, Potri.019G066700, Potri.019G066800, Potri.019G066900, Potri.019G067000, Potri.019G067600, Potri.019G069900, Potri.019G076200, Potri.019G076900, Potri.019G084100, Potri.019G087800, Potri.019G088700, Potri.019G089100,
Potri.019G089300, Potri.019G094400, Potri.019G094500, Potri.019G097800, Potri.019G098400, Potri.019G098600, Potri.019G098900, Potri.019G099800, Potri.019G100600, Potri.019G105200, Potri.019G106400, Potri.019G107300, Potri.019G108300, Potri.019G108600, Potri.019G112600, Potri.019G113800, Potri.019G114300, Potri.019G114800, Potri.019G115400, Potri.019G116700, Potri.019G118200, Potri.019G125600, Potri.019G127700, Potri.019G127800, Potri.019G129800,
Potri.019G132200, Potri.019G132400, Potri.019G132900, Potri.T002500, Potri.T002800, Potri.T003100, Potri.T003500, Potri.T003600, Potri.T007900, Potri.T008800, Potri.T009300, Potri.T011700, Potri.T012400, Potri.T012700, Potri.T015200, Potri.T022300, Potri.T025800, Potri.T026400, Potri.T026700, Potri.T028500, Potri.T028700, Potri.T029200, Potri.T030100, Potri.T031000, Potri.T034100,
Potri.T034300, Potri.T036000, Potri.T036300, Potri.T036600, Potri.T037000, Potri.T039400, Potri.T039700, Potri.T039900, Potri.T042600, Potri.T043500, Potri.T046000, Potri.T046600, Potri.T046700, Potri.T049000, Potri.T049900, Potri.T051700, Potri.T052500, Potri.T053500, Potri.T056600, Potri.T057300, Potri.T060000, Potri.T061500, Potri.T063300, Potri.T068300, Potri.T068400,
Potri.T069600, Potri.T070200, Potri.T072800, Potri.T073700, Potri.T075500, Potri.T077100, Potri.T077400, Potri.T080700, Potri.T082100, Potri.T082800, Potri.T087200, Potri.T091200, Potri.T091500, Potri.T092600, Potri.T092800, Potri.T095500, Potri.T099000, Potri.T100600, Potri.T101900, Potri.T102300, Potri.T104700, Potri.T106100, Potri.T108400, Potri.T108500, Potri.T109300,
Potri.T109400, Potri.T109800, Potri.T110000, Potri.T110200, Potri.T110700, Potri.T113400, Potri.T115500, Potri.T115700, Potri.T116100, Potri.T116900, Potri.T117000, Potri.T118000, Potri.T118500, Potri.T121300, Potri.T121400, Potri.T123200, Potri.T124000, Potri.T125100, Potri.T125600, Potri.T129900, Potri.T130400, Potri.T132400, Potri.T139000, Potri.T139200, Potri.T141400,
Potri.T146200, Potri.T149200, Potri.T150300, Potri.T151200, Potri.T152800, Potri.T153300, Potri.T156600, Potri.T157300, Potri.T157700, Potri.T158700, Potri.T159100, Potri.T164500, Potri.T164800, Potri.T164900, Potri.T165100, Potri.T165500, Potri.T166400, Potri.T166500, Potri.T171600, Potri.T172200, Potri.T174700, Potri.T175500, Potri.T176600, Potri.T178500, Potri.T179800,
Potri.T181200, Potri.T181800, Potri.T181900, Potri.T182100
